Alginate biosynthesis in Burkholderia gladioli BSR3

Class: Glycan biosynthesis. Proteins placed by automatic annotation (unreviewed entries).

Other members. Genes: bgla_2g16100 (F2LN92)
